Organism: Ceratophyllum demersum
Source: MapMan bin assignment (PLAZA 5.0)

Genes assigned to this bin (3):
- CDE08G0117
- CDE10G0467
- CDE10G0571

MapMan bin: Multi-process regulation > circadian clock system > circadian clock regulator (TIC)
Identifier: 27.1.7
Parent bin: Multi-process regulation > circadian clock system
